Target: Hdac9
Organism: Mus musculus (translated from human by orthology)
Identifier: A0A1B0GSQ5

Regulation collected from pathway and interaction resources:
- Mef2a (Myocyte-specific enhancer factor 2A) activates Hdac9 [Cui2007, HINT, HPRD, MPPI, Wang; PMID 10487761, 10748098, 10825153]
- Aurkb (Aurora kinase B) inhibits Hdac9 [SIGNOR, iPTMnet; PMID 22865920]
- Dyrk1b (Dual specificity tyrosine-phosphorylation-regulated kinase 1B) inhibits Hdac9 [SIGNOR; PMID 15546868]
- Signalling regulators without a cited paper, each activates Hdac9: Camk1 [Cui2007, PhosphoSite, Wang, iPTMnet]; Smad3 [Cui2007, Wang]
- Signalling regulators without a cited paper, each inhibits Hdac9: Camk1g, Camk2b [Wang]; Ctnnb1 [Cui2007, Wang]
- Signalling regulators without a cited paper, each acts on Hdac9: Pkn1 [PhosphoSite, iPTMnet]
- Ar (Androgen receptor) regulates transcription of Hdac9 [HOCOMOCO, HTRIdb, ReMap, DoRothEA confidence C; PMID 20610535]
- Foxp3 (Forkhead box protein P3) regulates transcription of Hdac9 [HTRIdb; PMID 20554955]
- Gata4 (Transcription factor GATA-4) represses transcription of Hdac9 [TRRUST, DoRothEA confidence D; PMID 18332107]
- Sall3 represses transcription of Hdac9 [TRRUST, DoRothEA confidence D; PMID 18332107]
- Binding partners, no direction known: Bcl6 [HINT, HPRD, SPIKE; PMID 12590135, 16147992, 17145710]; Cbx5 [HPRD, Wang; PMID 12242305]; Ctbp1 [HPRD, SPIKE; PMID 11022042, 16713569]; Etv6 [HPRD, SPIKE; PMID 12590135]; Hdac1 [HINT, HPRD; PMID 10487760, 15711539, 12590135]; Hdac3 [HINT, HPRD, SPIKE, Wang; PMID 12590135, 15711539, 10655483, 11466315, 15194749]; Hdac4 [HPRD, SPIKE, Wang; PMID 12590135, 15194749]; Hdac5 [SPIKE, Wang; PMID 15194749]; Hdac7 [SPIKE, Wang; PMID 15194749]; Ncor1 [HPRD, SPIKE, Wang; PMID 11466315, 12590135, 16713569]; Nrip1 [HINT, Wang; PMID 15060175, 35914814]; Rb1 [Cui2007, Wang]; Sumo1 [HPRD, Wang; PMID 12590135]; Ywhae [BioGRID, Lit-BM-17, SPIKE; PMID 15166223, 20936779]; Ywhaq [Cui2007, Wang]; Ywhaz [SPIKE; PMID 20936779]